MapMan bin: Chromatin organisation > nucleosome remodeling > SWI/SNF chromatin remodeling complexes > plant-specific components > component DSSP-related
Species: Coffea canephora
Database: MapMan bin assignment (PLAZA 5.0)
Identifier: 12.4.1.3.3
Parent bin: Chromatin organisation > nucleosome remodeling > SWI/SNF chromatin remodeling complexes > plant-specific components

Genes assigned to this bin (2):
- Cc07_g04150
- Cc04_g13200
